Organism: Magnolia biondii
Source: MapMan bin assignment (PLAZA 5.0)

Genes assigned to this bin (2):
- MBI03_g39653_MAGBIO
- MBI06_g35211_MAGBIO

MapMan bin: Chromatin organisation > histone chaperone activities > HIRA histone chaperone complex > component UBN
Identifier: 12.2.3.2
Parent bin: Chromatin organisation > histone chaperone activities > HIRA histone chaperone complex
